LPS core biosynthesis in Leisingera methylohalidivorans DSM 14336

Class: Bacterial outer membrane biogenesis. Proteins placed by automatic annotation (unreviewed entries).

Member: lipid IVA 3-deoxy-D-manno-octulosonic acid transferase (EC 2.4.99.12). Genes: METH_12260 (V9VVG8), METH_19325 (V9VX11)
  lipid IVA (E. coli) + CMP-3-deoxy-beta-D-manno-octulosonate = alpha-Kdo-(2->6)-lipid IVA (E. coli) + CMP + H(+) [RHEA:28066]
